MapMan bin: Secondary metabolism > terpenoids > cycloartenol biosynthesis > squalene epoxidase
Species: Musa acuminata
Database: MapMan bin assignment (PLAZA 5.0)
Identifier: 9.1.5.2
Parent bin: Secondary metabolism > terpenoids > cycloartenol biosynthesis

Genes assigned to this bin (6):
Ma01_g20780, Ma03_g27020, Ma08_g04870, Ma08_g04890, Ma08_g04910, Ma08_g04920
